LYNX1: predicted functional interactions
Reactome functional interaction network. Organism: Homo sapiens.

LYNX1 has a predicted functional interaction (classifier score) with CHRNA7 (0.96), CHRNB4 (0.92).